# RNA polymerase - Chondromyces crocatus
KEGG pathway ccro03020
Organism: Chondromyces crocatus (Prokaryotes > Bacteria > Myxococcota > Chondromyces)
Derived from the reference map by orthology, which does not show that the pathway is active here.
Class: Genetic Information Processing > Transcription

## Genes
- rpoB (CMC5_015480): DNA-directed RNA polymerase subunit beta [K03043; EC 2.7.7.6]
- rpoC (CMC5_015490): DNA-directed RNA polymerase subunit beta' [K03046; EC 2.7.7.6]
- rpoA (CMC5_007640): DNA-directed RNA polymerase subunit alpha [K03040; EC 2.7.7.6]
- rpoZ (CMC5_076230): DNA-directed RNA polymerase subunit omega [K03060; EC 2.7.7.6]
